Phytohormone action > signalling peptides > CRP (cysteine-rich-peptide) category > EC1-peptide activity
Triticum dicoccoides, MapMan bin assignment (PLAZA 5.0)

Identifier: 11.10.2.5
Parent bin: Phytohormone action > signalling peptides > CRP (cysteine-rich-peptide) category
Child terms with annotated genes: Phytohormone action > signalling peptides > CRP (cysteine-rich-peptide) category > EC1-peptide activity > EC1-precursor polypeptide (7)

Phytohormone action > signalling peptides > CRP (cysteine-rich-peptide) category > EC1-peptide activity > EC1-precursor polypeptide (7):
- LOC119337681 (egg cell-secreted protein 1.1-like)
- TRIDC7AG062540
- LOC119328774 (egg cell-secreted protein 1.3-like)
- TRIDC4BG017340
- TRIDC4AG033120
- LOC119288782 (egg cell-secreted protein 1.3-like)
- LOC119335826 (egg cell-secreted protein 1.1-like)
